Pathway: Thiamine metabolism - Schizophyllum commune
KEGG pathway scm00730
Organism: Schizophyllum commune (Eukaryotes > Fungi > Basidiomycetes > Agaricomycetes)
The steps and any description are KEGG's general ones. This genome's genes are matched to them by orthology.
Class: Metabolism > Metabolism of cofactors and vitamins

Thiamine biosynthesis, pyridoxal-5P => TMP/thiamine/TPP (module M00898, partly present)
(1) Glycine + NAD+ => ADP-5-ethyl-4-methylthiazole-2-carboxylate. NAD+ + Glycine + [Protein]-L-cysteine <=> ADP-5-ethyl-4-methylthiazole-2-carboxylate + Nicotinamide + [Protein]-dehydroalanine + 3 H2O (R10685, EC 2.4.2.60). Catalysed by cysteine-dependent adenosine diphosphate thiazole synthase: SCHCODRAFT_02490971 (SCHCO_02490971).
(2) ADP-5-ethyl-4-methylthiazole-2-carboxylate => 2-(2-Carboxy-4-methylthiazol-5-yl)ethyl phosphate. Reaction R10711. No gene is listed for this step.
(3) New starting compound: Pyridoxal phosphate => 4-Amino-2-methyl-5-(phosphooxymethyl)pyrimidine. Reaction R10686. No gene is listed for this step.
(4) 4-Amino-2-methyl-5-(phosphooxymethyl)pyrimidine => 4-Amino-5-hydroxymethyl-2-methylpyrimidine diphosphate. ATP + 4-Amino-2-methyl-5-(phosphooxymethyl)pyrimidine <=> ADP + 4-Amino-5-hydroxymethyl-2-methylpyrimidine diphosphate (R04509, EC 2.7.4.7). Catalysed by hydroxymethylpyrimidine/phosphomethylpyrimidine kinase / thiaminase: SCHCODRAFT_02510691 (SCHCO_02510691).
(5) 4-Amino-5-hydroxymethyl-2-methylpyrimidine diphosphate + 2-(2-Carboxy-4-methylthiazol-5-yl)ethyl phosphate => Thiamin monophosphate. 4-Amino-5-hydroxymethyl-2-methylpyrimidine diphosphate + 2-(2-Carboxy-4-methylthiazol-5-yl)ethyl phosphate <=> Thiamin monophosphate + Diphosphate + CO2 (R10712, EC 2.5.1.3). Catalysed by thiamine-phosphate diphosphorylase / hydroxyethylthiazole kinase: SCHCODRAFT_02750201 (SCHCO_02750201).
(6) Thiamin monophosphate => Thiamine. Thiamin monophosphate + H2O <=> Thiamine + Orthophosphate (R02135, EC 3.1.3.2). Catalysed by acid phosphatase: SCHCODRAFT_02567698 (SCHCO_02567698), SCHCODRAFT_02671318 (SCHCO_02671318), SCHCODRAFT_02690717 (SCHCO_02690717); low molecular weight phosphotyrosine protein phosphatase: SCHCODRAFT_02611874 (SCHCO_02611874).
(7) Thiamine => Thiamin diphosphate. ATP + Thiamine <=> AMP + Thiamin diphosphate (R00619, EC 2.7.6.2). Catalysed by thiamine pyrophosphokinase: SCHCODRAFT_02641678 (SCHCO_02641678).

Further reactions
5-(2-Hydroxyethyl)-4-methylthiazole => 4-Methyl-5-(2-phosphooxyethyl)thiazole. ATP + 5-(2-Hydroxyethyl)-4-methylthiazole <=> ADP + 4-Methyl-5-(2-phosphooxyethyl)thiazole (R04448, EC 2.7.1.50). Catalysed by thiamine-phosphate diphosphorylase / hydroxyethylthiazole kinase: SCHCODRAFT_02750201.
4-Amino-5-hydroxymethyl-2-methylpyrimidine => 4-Amino-2-methyl-5-(phosphooxymethyl)pyrimidine. ATP + 4-Amino-5-hydroxymethyl-2-methylpyrimidine <=> ADP + 4-Amino-2-methyl-5-(phosphooxymethyl)pyrimidine (R03471, EC 2.7.1.49). Catalysed by hydroxymethylpyrimidine/phosphomethylpyrimidine kinase / thiaminase: SCHCODRAFT_02510691.
4-Amino-5-hydroxymethyl-2-methylpyrimidine diphosphate + 4-Methyl-5-(2-phosphooxyethyl)thiazole => Thiamin monophosphate. 4-Amino-5-hydroxymethyl-2-methylpyrimidine diphosphate + 4-Methyl-5-(2-phosphooxyethyl)thiazole <=> Diphosphate + Thiamin monophosphate (R03223, EC 2.5.1.3). Catalysed by thiamine-phosphate diphosphorylase / hydroxyethylthiazole kinase: SCHCODRAFT_02750201.
Thiamin diphosphate => Thiamin triphosphate. Thiamin diphosphate + ADP <=> Thiamin triphosphate + AMP (R11319, EC 2.7.4.3). Catalysed by adenylate kinase: SCHCODRAFT_02604428 (SCHCO_02604428).
Thiamine => 4-Amino-5-hydroxymethyl-2-methylpyrimidine + 5-(2-Hydroxyethyl)-4-methylthiazole. Thiamine + H2O <=> 4-Amino-5-hydroxymethyl-2-methylpyrimidine + 5-(2-Hydroxyethyl)-4-methylthiazole + H+ (R02133, EC 3.5.99.2). Catalysed by hydroxymethylpyrimidine/phosphomethylpyrimidine kinase / thiaminase: SCHCODRAFT_02510691.
N-Formyl-4-amino-5-aminomethyl-2-methylpyrimidine => 4-Amino-5-aminomethyl-2-methylpyrimidine. N-Formyl-4-amino-5-aminomethyl-2-methylpyrimidine + H2O <=> 4-Amino-5-aminomethyl-2-methylpyrimidine + Formate (R11313, EC 3.5.1.-). Catalysed by formylaminopyrimidine deformylase / aminopyrimidine aminohydrolase: SCHCODRAFT_02606629 (SCHCO_02606629).
4-Amino-5-aminomethyl-2-methylpyrimidine => 4-Amino-5-hydroxymethyl-2-methylpyrimidine. 4-Amino-5-aminomethyl-2-methylpyrimidine + H2O <=> 4-Amino-5-hydroxymethyl-2-methylpyrimidine + Ammonia (R09993, EC 3.5.99.2, 3.5.99.-). Catalysed by hydroxymethylpyrimidine/phosphomethylpyrimidine kinase / thiaminase: SCHCODRAFT_02510691; formylaminopyrimidine deformylase / aminopyrimidine aminohydrolase: SCHCODRAFT_02606629.
[Enzyme]-cysteine + L-Cysteine => [Enzyme]-S-sulfanylcysteine. [Enzyme]-cysteine + L-Cysteine <=> [Enzyme]-S-sulfanylcysteine + L-Alanine (R07460, EC 2.8.1.7). Catalysed by cysteine desulfurase: SCHCODRAFT_02608099 (SCHCO_02608099).
